Amino acids and related molecules in Spirosoma luteum DSM 19990
Subsystem of EMBL GEMs Spirosoma luteum DSM 19990, a genome-scale metabolic model of Spirosoma luteum DSM 19990. It holds 13 reactions and 8 genes.
The model file names no subsystems; reactions are grouped by the subsystem or pathway that their identifiers have in BiGG, VMH, KEGG or MetaCyc, so a group may be only a fragment of its pathway.

1. Dihydroxy acid dehydratase  2 3 dihydroxy 3 methylpentanoate
   (R)-2,3-Dihydroxy-3-methylpentanoate -> H2O + R 2 Oxo 3 methylpentanoate  (cytosol)
   Genes: WP_018622338.1

2. Isoleucine dehydrogenase, EC 1.4.1.20, 1.4.1.9
   H2O + L-Isoleucine + Nicotinamide adenine dinucleotide <-> H+ + Nicotinamide adenine dinucleotide - reduced + Ammonium + R 2 Oxo 3 methylpentanoate  (cytosol)

3. 3 hydroxyisobutyrate dehydrogenase
   Nicotinamide adenine dinucleotide + 3-Hydroxy-2-methylpropanoate -> H+ + Nicotinamide adenine dinucleotide - reduced + 2R 2 Methyl 3 oxopropanoate  (cytosol)

4. Imidazole glycerol 3 phosphate synthase, EC 2.4.2.-, 4.1.3.-, 4.3.2.
   L-Glutamine + 5-[(5-phospho-1-deoxyribulos-1-ylamino)methylideneamino]-1-(5-phosphoribosyl)imidazole-4-carboxamide -> 5-Amino-1-(5-Phospho-D-ribosyl)imidazole-4-carboxamide + D-erythro-1-(Imidazol-4-yl)glycerol 3-phosphate + L-Glutamate + 2 H+  (cytosol)
   Genes: WP_018617549.1

5. Histidinol phosphate transaminase, EC 2.6.1.9
   L-Glutamate + 3-(Imidazol-4-yl)-2-oxopropyl phosphate -> 2-Oxoglutarate + H+ + L-Histidinol phosphate  (cytosol)
   Genes: WP_018621333.1

6. Methylmalonate semialdehyde dehydrogenase  acylating
   Coenzyme A + Nicotinamide adenine dinucleotide + S Methylmalonate semialdehyde -> CO2 + Nicotinamide adenine dinucleotide - reduced + Propanoyl-CoA  (cytosol)
   Genes: WP_018623226.1

7. Ornithine carbamoyltransferase, EC 2.1.3.3
   Carbamoyl phosphate + L Ornithine <-> L-Citrulline + H+ + Phosphate  (cytosol)
   Genes: WP_018620112.1

8. Phosphoribosyl AMP cyclohydrolase, EC 3.5.4.19
   H+ + H2O + 1-(5-Phosphoribosyl)-AMP -> 1-(5-Phosphoribosyl)-5-[(5-phosphoribosylamino)methylideneamino]imidazole-4-carboxamide  (cytosol)
   Genes: WP_018618855.1

9. 5 deoxyribos 5 ylhomocysteinase, EC 4.4.1.21
   H2O + S-Ribosyl-L-homocysteine -> L-Homocysteine + D-Ribose  (cytosol)

10. O succinylhomoserine lyase  methanethiol, EC 4.2.99.9
   O-Succinyl-L-homoserine + Methanethiol -> H+ + L-Methionine + Succinate  (cytosol)

11. L methionine S oxide reductase  H2O2
   Hydrogen peroxide + L-Methionine -> H2O + L Methionine S oxide  (cytosol)
   Genes: WP_018618819.1

12. L methionine S oxide reductase  trdrd, EC 1.8.4.13, 1.8.4.14
   Reduced thioredoxin + L Methionine S oxide -> H2O + L-Methionine + Oxidized thioredoxin  (cytosol)
   Genes: WP_018618819.1

13. Tryptophanase  L cysteine, EC 4.4.1.1, 4.4.1.28, 4.4.1.8
   L-Cysteine + H2O -> H+ + Hydrogen sulfide + Ammonium + Pyruvate  (cytosol)
   Genes: WP_018618640.1